A KEGG organism pathway
Organism: Cajanus cajan (pigeon pea) (Eukaryotes > Plants > Eudicots > Pea family)
Projected from a reference pathway through KEGG orthologs, so not all of it need apply to this organism.

Reactions:
  L-Aspartate => 4-Phospho-L-aspartate. ATP + L-Aspartate <=> ADP + 4-Phospho-L-aspartate (R00480, EC 2.7.2.4). Catalysed by aspartate kinase: 109814628; bifunctional aspartokinase / homoserine dehydrogenase 1: 109807745, 109807968.
  Sulfate => Adenylyl sulfate. ATP + Sulfate <=> Diphosphate + Adenylyl sulfate (R00529, EC 2.7.7.4). Catalysed by 3'-phosphoadenosine 5'-phosphosulfate synthase: APS1 (109792375), 109814271.
  Pyruvate + L-Aspartate 4-semialdehyde => (2S,4S)-4-Hydroxy-2,3,4,5-tetrahydrodipicolinate. L-Aspartate 4-semialdehyde + Pyruvate <=> (2S,4S)-4-Hydroxy-2,3,4,5-tetrahydrodipicolinate + H2O (R10147, EC 4.3.3.7). Catalysed by 4-hydroxy-tetrahydrodipicolinate synthase: 109802466, DHDPS2 (109802832).
  (2S,4S)-4-Hydroxy-2,3,4,5-tetrahydrodipicolinate => 2,3,4,5-Tetrahydrodipicolinate. 2,3,4,5-Tetrahydrodipicolinate + NAD+ + H2O <=> (2S,4S)-4-Hydroxy-2,3,4,5-tetrahydrodipicolinate + NADH + H+ (R04198, EC 1.17.1.8). Catalysed by 4-hydroxy-tetrahydrodipicolinate reductase: 109807480.
  (2S,4S)-4-Hydroxy-2,3,4,5-tetrahydrodipicolinate => 2,3,4,5-Tetrahydrodipicolinate. 2,3,4,5-Tetrahydrodipicolinate + NADP+ + H2O <=> (2S,4S)-4-Hydroxy-2,3,4,5-tetrahydrodipicolinate + NADPH + H+ (R04199, EC 1.17.1.8). Catalysed by 4-hydroxy-tetrahydrodipicolinate reductase: 109807480.

Other genes on the map:
  109803603: uncharacterized protein LOC109803603 [K00133; EC 1.2.1.11]

Compounds on the reference map, across all species:
S-Adenosyl-L-methionine; Pyruvate; L-Aspartate; Sulfate; L-Arginine; L-Serine; L-Tyrosine; L-Threonine; Adenylyl sulfate; L-Aspartate 4-semialdehyde; Isonocardicin A; 3-(4-Hydroxyphenyl)pyruvate; Nocardicin E; Nocardicin A; 4-Phospho-L-aspartate; (S)-4-Hydroxymandelate; 4-Hydroxyphenylglyoxylate; 2,3,4,5-Tetrahydrodipicolinate; N-Acetyl-L-2-amino-6-oxopimelate; L-4-Hydroxyphenylglycine; SQ 26180; Nocardicin C; Isonocardicin C; Nocardicin G; (2S,4S)-4-Hydroxy-2,3,4,5-tetrahydrodipicolinate; C20911; C20912; C20913; C20914; C20915; C20916; Tabtoxin; Tabtoxinine-beta-lactam; Isotabtoxin; Tabtoxinine-delta-lactam; N1-Acetyl-tabtoxinine-beta-lactam; Sulfazecin; MM 42842; 3alpha-Hydroxy-3-aminoacylmonobactamic acid

Name of this pathway: Monobactam biosynthesis - Cajanus cajan (pigeon pea)
KEGG pathway ccaj00261
Class: Metabolism > Biosynthesis of other secondary metabolites

Monobactams are beta-lactam antibiotics containing a monocyclic beta-lactam nucleus, which is structurally different from penicillin and cephalosporin core structures with another fused ring. This diagram shows biosynthesis of nocardicin A, a naturally occurring monobactam, via the pentapeptide formed by condensation of L-4-hydroxyphenylglycine (L-pHPG), L-arginine and L-serine. Other naturally occurring monobactams are also shown but the biosynthetic pathway is not yet fully characterized. Sulfazecin and other 3-aminomonobactamic acid derivatives are derived from serine or threonine, and tabtoxinine-beta-lactam is a phytotoxin. Aztreonam, a synthetic monobactam originally isolated as SQ 26,180 from Chromobacterium violaceum, is the first clinically used monobactam.

Related pathways:
  Alanine, aspartate and glutamate metabolism; Glycine, serine and threonine metabolism; Lysine biosynthesis; Phenylalanine, tyrosine and tryptophan biosynthesis
